Cell wall organisation > sporopollenin > exine wall formation
Micromonas commoda, MapMan bin assignment (PLAZA 5.0)

Identifier: 21.8.3
Parent bin: Cell wall organisation > sporopollenin
Child terms with annotated genes: Cell wall organisation > sporopollenin > exine wall formation > exine patterning factor (DEX1) (1); Cell wall organisation > sporopollenin > exine wall formation > exine patterning factor (NEF1) (1); Cell wall organisation > sporopollenin > exine wall formation > primexine deposition factor (NPU) (1)

Cell wall organisation > sporopollenin > exine wall formation > exine patterning factor (DEX1) (1):
- MCO10G178

Cell wall organisation > sporopollenin > exine wall formation > exine patterning factor (NEF1) (1):
- MCO16G196

Cell wall organisation > sporopollenin > exine wall formation > primexine deposition factor (NPU) (1):
- MCO09G625
